Phytohormone action > salicylic acid
Actinidia chinensis, MapMan bin assignment (PLAZA 5.0)

Identifier: 11.8
Parent bin: Phytohormone action
Child terms with annotated genes: Phytohormone action > salicylic acid > biosynthesis (1); Phytohormone action > salicylic acid > perception and signal transduction (4); Phytohormone action > salicylic acid > conjugation and degradation (2)

Phytohormone action > salicylic acid > biosynthesis (1):
Actinidia19057

Phytohormone action > salicylic acid > perception and signal transduction (4):
Actinidia18851 Actinidia29909 Actinidia22374 Actinidia38454

Phytohormone action > salicylic acid > conjugation and degradation (2):
- Actinidia27278
- Actinidia28971
